Clusters of the STRING functional association network
Organism: Populus trichocarpa

F-box associated domain, type 3, and F-box associated interaction domain: A0A2K1X475, A0A2K1YFA8, A0A2K1ZBB1, A0A3N7EFT7, U7E0T7_POPTR
Mixed, incl. CRIB domain-containing protein RIC1-like, and Multicellular organism growth: A0A2K1YXW9, A0A2K2AKZ5, A0A2K2BCY4, A0A2K2BWE5, B9HF06_POPTR, CSPL9_POPTR
CAAX-protein geranylgeranyltransferase complex, and Anther wall tapetum development: A0A2K1Z7H9, A0A2K1ZC95, A0A2K2C0F4, A0A2K2C2K7, A0A3N7FNW1
Mixed, incl. Ligand-gated ion channel, and Protein of unknown function (DUF1644): A0A2K1XEP9, A0A2K1Z615, A0A2K2AA83, A0A2K2ABF5, A0A2K2B479, A0A2K2BA07, A0A2K2BFW8, A0A2K2C9Z1, A0A2K2C9Z4, A0A2K2C9Z9, A0A3N7EHH8, A0A3N7EJ01, A0A3N7ELB7, POPTR_T118801, A0A3N7G048, A0A3N7H9M0, B9GGF5_POPTR, B9H395_POPTR, B9N2S4_POPTR, U5FIA6_POPTR, U5FKC5_POPTR
Mixed, incl. Protein of unknown function (DUF1644), and PAM2-containing protein CID1/CID2: A0A2K1Z615, A0A2K2AA83, A0A2K2B479, A0A2K2BA07, A0A2K2BFW8, A0A3N7EHH8, POPTR_T118801, B9H395_POPTR, B9N2S4_POPTR, U5FKC5_POPTR
Post-translational protein targeting to membrane, translocation, and Protein translocase SecE domain superfamily: A0A2K1X851, A0A2K1Z349, A9P7Y5_POPTR, A9P8R8_POPTR, A9P911_POPTR, A9P9P6_POPTR, A9P9W3_POPTR, A9PDU6_POPTR, A9PF90_POPTR, B9GJU8_POPTR, POPTR_T042800
Helix loop helix domain, and Innate immune response: A0A2K2B479, A0A3N7EHH8, POPTR_T118801, B9H395_POPTR, U5FKC5_POPTR
Ligand-gated ion channel, and Multicellular organism growth: A0A2K1XEP9, A0A2K2ABF5, A0A2K2C9Z1, A0A2K2C9Z4, A0A2K2C9Z9, A0A3N7EJ01, A0A3N7ELB7, A0A3N7G048, B9GGF5_POPTR, U5FIA6_POPTR
Protein transport Sec61-beta/Sbh, and Protein translocase SecE domain superfamily: A9P8R8_POPTR, A9P911_POPTR, A9P9P6_POPTR, A9P9W3_POPTR, A9PF90_POPTR, B9GJU8_POPTR
Ligand-gated ion channel, and Multicellular organism growth: A0A2K1XEP9, A0A2K2ABF5, A0A3N7EJ01, A0A3N7ELB7, U5FIA6_POPTR
Mixed, incl. Anaerobic respiration, and Mitochondrial splicing suppressor 51-like, C-terminal domain: POPTR_T074700, A0A2K1XQ09, A0A2K1YDR1, A0A2K1YFJ4, A0A2K2AIW6, A0A2K2BCV9, A0A2K2BI34, B9GJI2_POPTR, B9H4C6_POPTR, B9HBZ4_POPTR, B9I0P7_POPTR, B9I7C5_POPTR, U5FEG1_POPTR, U5FMW1_POPTR, U5FV31_POPTR, U5FZL4_POPTR, U5G3M8_POPTR
Mixed, incl. Mitochondrial splicing suppressor 51-like, C-terminal domain, and Protein of unknown function DUF1442: A0A2K1YDR1, A0A2K2AIW6, U5FMW1_POPTR, U5FV31_POPTR, U5G3M8_POPTR
Anaerobic respiration: POPTR_T074700, A0A2K2BCV9, B9GJI2_POPTR, B9H4C6_POPTR, B9I0P7_POPTR
Mixed, incl. Diterpenoid catabolic process, and EG45-like domain containing protein, plant: POPTR_T124500, A0A2K1X3F2, A0A2K1X3H0, A0A2K1XA11, A0A2K1YPG6, A0A2K1YR72, A0A2K1YWR2, A0A3N7F7N3, B9H1D3_POPTR, B9HGG8_POPTR, B9IM55_POPTR, B9N3T9_POPTR, U5GB53_POPTR
EG45-like domain containing protein, plant, and Transferase family: POPTR_T124500, A0A3N7F7N3, B9HGG8_POPTR, B9IM55_POPTR, U5GB53_POPTR
Mixed, incl. Tetrapeptide transporter, OPT1/isp4, and EXS family: A0A2K1X3F2, A0A2K1X3H0, A0A2K1XA11, A0A2K1YR72, B9H1D3_POPTR, B9N3T9_POPTR
Mostly uncharacterized, incl. DHH phosphoesterase superfamily, and Spermidine metabolic process: POPTR_T027500, A0A2K1XAW9, A0A2K1XH81, A0A2K1Y5Y2, A0A2K1Z586, A0A2K2ABD9, A0A2K2BA05, A0A2K2BW21, A0A2K2CCG6, A0A3N7EG69, A0A3N7EHA3, A0A3N7FUU1, A0A3N7FWV7, B9GM48_POPTR, B9INQ0_POPTR, Q19PJ1_POPTR
Mostly uncharacterized, incl. Spermidine metabolic process, and AT-hook motif nuclear-localized protein: A0A2K1XAW9, A0A2K1Y5Y2, A0A2K1Z586, A0A2K2ABD9, A0A2K2BW21, A0A3N7EG69, A0A3N7EHA3, A0A3N7FUU1, B9GM48_POPTR, B9INQ0_POPTR, Q19PJ1_POPTR
Mixed, incl. Spermidine metabolic process, and AT-hook motif nuclear-localized protein: A0A2K1XAW9, A0A2K1Y5Y2, A0A2K2BW21, B9GM48_POPTR, B9INQ0_POPTR
Mostly uncharacterized, incl. Uncharacterized protein At3g49055-like, and 2-5 RNA ligase superfamily: POPTR_T092700, A0A2K1WNL5, A0A2K1X0B4, A0A2K1X4I6, A0A2K1XRE8, A0A2K1XVC7, A0A2K1Y1C0, A0A2K1YJY8, A0A2K1YN07, A0A2K1Z4S7, A0A2K1ZAK3, A0A2K1ZJF9, A0A2K1ZVL4, A0A2K2ABC1, A0A2K2B3A0, A0A2K2B5V0, A0A2K2BIU4, A0A2K2BJ63, A0A2K2BJZ2, A0A2K2BYC3, A0A2K2C5B7, A0A2K2C8L4, A0A3N7FY28, A0A3N7G3B4, A9PDP5_POPTR, B9GI00_POPTR, B9GKP5_POPTR, B9GR78_POPTR, B9GTD2_POPTR, B9HAL9_POPTR, B9HC90_POPTR, B9HLZ3_POPTR, B9HMB4_POPTR, B9HQ55_POPTR, B9HTQ6_POPTR, B9HU11_POPTR, B9HUJ6_POPTR, B9HW05_POPTR, B9I111_POPTR, B9I3R1_POPTR, B9IA21_POPTR, B9IFB2_POPTR, B9IIU8_POPTR, B9IK41_POPTR, B9MUF3_POPTR, B9MYT1_POPTR, U5GWJ1_POPTR
Mostly uncharacterized, incl. Uncharacterized protein At3g49055-like, and 2-5 RNA ligase superfamily: POPTR_T092700, A0A2K1WNL5, A0A2K1X4I6, A0A2K1XRE8, A0A2K1Y1C0, A0A2K1YN07, A0A2K1Z4S7, A0A2K1ZJF9, A0A2K1ZVL4, A0A2K2ABC1, A0A2K2B3A0, A0A2K2B5V0, A0A2K2BIU4, A0A2K2BJ63, A0A2K2BJZ2, A0A2K2BYC3, A0A2K2C5B7, A0A2K2C8L4, A0A3N7FY28, A9PDP5_POPTR, B9GI00_POPTR, B9GKP5_POPTR, B9GR78_POPTR, B9HC90_POPTR, B9HLZ3_POPTR, B9HMB4_POPTR, B9HQ55_POPTR, B9HTQ6_POPTR, B9HU11_POPTR, B9I111_POPTR, B9IIU8_POPTR, B9IK41_POPTR
Mostly uncharacterized, incl. Agenet-like domain, and Uncharacterized protein At3g49055-like: POPTR_T092700, A0A2K1WNL5, A0A2K1Y1C0, A0A2K1Z4S7, A0A2K1ZJF9, A0A2K1ZVL4, A0A2K2ABC1, A0A2K2B3A0, A0A2K2BJ63, A0A2K2BYC3, A0A2K2C5B7, A0A3N7FY28, A9PDP5_POPTR, B9HC90_POPTR, B9HLZ3_POPTR, B9HQ55_POPTR, B9HU11_POPTR, B9IIU8_POPTR, B9IK41_POPTR
Mixed, incl. Agenet-like domain, and Protein of unknown function DUF688: POPTR_T092700, A0A2K1WNL5, A0A2K1Y1C0, A0A2K1Z4S7, A0A2K2B3A0, A0A2K2BJ63, A0A2K2BYC3, A0A2K2C5B7, A0A3N7FY28, A9PDP5_POPTR, B9HC90_POPTR, B9HLZ3_POPTR, B9HU11_POPTR, B9IIU8_POPTR
Mixed, incl. Agenet-like domain, and Lignin catabolic process: A0A2K1WNL5, A0A2K1Z4S7, A0A2K2B3A0, A0A3N7FY28, A9PDP5_POPTR, B9HC90_POPTR, B9HU11_POPTR
Mixed, incl. Protein of unknown function DUF688, and Agenet-like domain: POPTR_T092700, A0A2K1Y1C0, A0A2K2BJ63, A0A2K2BYC3, A0A2K2C5B7, B9HLZ3_POPTR, B9IIU8_POPTR
Mixed, incl. 2-5 RNA ligase superfamily, and Domain of unknown function DUF641, plant: A0A2K1X4I6, A0A2K1XRE8, A0A2K1YN07, A0A2K2BIU4, A0A2K2BJZ2, A0A2K2C8L4, B9GI00_POPTR, B9GKP5_POPTR, B9HMB4_POPTR, B9HTQ6_POPTR, B9I111_POPTR
Mixed, incl. 2-5 RNA ligase superfamily, and Domain of unknown function DUF641, plant: A0A2K1X4I6, A0A2K1XRE8, A0A2K2BJZ2, B9GI00_POPTR, B9HMB4_POPTR, B9I111_POPTR
Mixed, incl. BLOC-1-related complex subunit 8, and Plant lipid transfer protein / seed storage protein / trypsin-alpha amylase inhibitor domain family: A0A2K1X0B4, A0A2K1XVC7, A0A2K1YJY8, A0A2K1ZAK3, B9HAL9_POPTR, B9HUJ6_POPTR, B9I3R1_POPTR, B9IA21_POPTR, B9IFB2_POPTR, B9MUF3_POPTR, B9MYT1_POPTR, U5GWJ1_POPTR
Mostly uncharacterized, incl. Plant lipid transfer protein / seed storage protein / trypsin-alpha amylase inhibitor domain family: A0A2K1X0B4, A0A2K1YJY8, A0A2K1ZAK3, B9IA21_POPTR, B9IFB2_POPTR, B9MUF3_POPTR
Mostly uncharacterized, incl. Phosphate ion homeostasis, and 50S ribosomal protein 5, chloroplastic: A0A2K1WNB0, A0A2K1WXE6, A0A2K1X5N8, A0A2K1X6P3, A0A2K1X7U5, A0A2K1XC93, A0A2K1XX82, A0A2K1Y460, A0A2K1Y6J2, A0A2K1Z0U9, A0A2K1ZJG7, A0A2K1ZVX1, A0A2K1ZVZ7, A0A2K1ZWZ2, A0A2K1ZZ85, A0A2K2A605, A0A2K2AAD2, A0A2K2BN34, A0A2K2BXA1, A0A2K2C2V0, A0A2K2C4F2, A0A3N7EMZ4, A0A3N7FJS4, A0A3N7FP95, A0A3N7FQX9, POPTR_T147401, A0A3N7GFF4, A9PCF6_POPTR, A9PHI3_POPTR, B9H0E6_POPTR, B9HIC6_POPTR, B9HLH7_POPTR, B9I3Z1_POPTR, B9I710_POPTR, POPTR_T149400, B9N0C1_POPTR, U5G6W3_POPTR, U5GUK7_POPTR
Mostly uncharacterized, incl. Phosphate ion homeostasis, and 50S ribosomal protein 5, chloroplastic: A0A2K1WNB0, A0A2K1WXE6, A0A2K1X5N8, A0A2K1X6P3, A0A2K1X7U5, A0A2K1Y6J2, A0A2K1Z0U9, A0A2K1ZJG7, A0A2K1ZVX1, A0A2K1ZVZ7, A0A2K1ZZ85, A0A2K2A605, A0A2K2AAD2, A0A2K2BN34, A0A2K2BXA1, A0A2K2C4F2, A0A3N7EMZ4, A0A3N7FJS4, A0A3N7FP95, A0A3N7GFF4, A9PCF6_POPTR, A9PHI3_POPTR, B9H0E6_POPTR, B9HIC6_POPTR, B9HLH7_POPTR, B9I710_POPTR, POPTR_T149400, B9N0C1_POPTR, U5G6W3_POPTR, U5GUK7_POPTR
Mostly uncharacterized, incl. 50S ribosomal protein 5, chloroplastic, and Phosphate ion homeostasis: A0A2K1WNB0, A0A2K1X5N8, A0A2K1X6P3, A0A2K1X7U5, A0A2K1Y6J2, A0A2K1Z0U9, A0A2K1ZJG7, A0A2K1ZVX1, A0A2K1ZVZ7, A0A2K2A605, A0A2K2AAD2, A0A2K2C4F2, A0A3N7EMZ4, A0A3N7FJS4, A0A3N7FP95, A0A3N7GFF4, A9PCF6_POPTR, A9PHI3_POPTR, B9H0E6_POPTR, B9HIC6_POPTR, B9HLH7_POPTR, POPTR_T149400, B9N0C1_POPTR, U5G6W3_POPTR
Mixed, incl. 50S ribosomal protein 5, chloroplastic, and Phosphate ion homeostasis: A0A2K1X5N8, A0A2K1X7U5, A0A2K1Y6J2, A0A2K1ZJG7, A0A2K1ZVX1, A0A2K1ZVZ7, A0A2K2C4F2, A0A3N7EMZ4, A0A3N7FJS4, A0A3N7GFF4, A9PCF6_POPTR, B9H0E6_POPTR, B9HIC6_POPTR, POPTR_T149400, U5G6W3_POPTR
Mixed, incl. Nodulin-related protein 1/2, and Uncharacterized protein At3g49055-like: A0A2K1X7U5, A0A2K1Y6J2, A0A2K1ZJG7, A0A3N7GFF4, B9HIC6_POPTR, POPTR_T149400
Mixed, incl. 50S ribosomal protein 5, chloroplastic, and Plant calmodulin-binding domain: A0A2K1X5N8, A0A2K1ZVX1, A0A3N7EMZ4, A9PCF6_POPTR, B9H0E6_POPTR, U5G6W3_POPTR
DVL family, and PORR family: A0A2K1WNB0, A0A2K1X6P3, A0A2K2A605, A0A3N7FP95, B9HLH7_POPTR
Mixed, incl. acyl-CoA hydrolase activity, and Phosphate ion homeostasis: A0A2K1WXE6, A0A2K1ZZ85, A0A2K2BN34, B9I710_POPTR, U5GUK7_POPTR
Mixed, incl. RNA polymerase I transcription regulator complex, and Oxidative RNA demethylation: A0A2K1XC93, A0A2K1XX82, A0A2K1Y460, A0A2K1ZWZ2, A0A2K2C2V0, POPTR_T147401, B9I3Z1_POPTR
Mostly uncharacterized, incl. Storage protein, and Root cap development: A0A2K1XQX1, A0A2K1YW46, A0A2K1ZZD3, A0A2K2ADY6, A0A2K2C7V6, A0A2K2C8R2, A0A3N7EK98, A0A3N7F3X6, A9PDT8_POPTR, A9PH05_POPTR, B9H7R4_POPTR, B9HPV8_POPTR, B9IFY3_POPTR, B9N1E2_POPTR, B9N2L4_POPTR, U5FED6_POPTR, U5FNB8_POPTR
Mixed, incl. Storage protein, and PORR family: A0A2K1XQX1, A0A2K1ZZD3, A0A3N7F3X6, A9PDT8_POPTR, B9H7R4_POPTR, B9HPV8_POPTR, B9N1E2_POPTR, B9N2L4_POPTR, U5FED6_POPTR, U5FNB8_POPTR
